Oxidative phosphorylation in Aeromonas simiae

Class: Energy metabolism. Proteins placed by automatic annotation (unreviewed entries).

Member: cytochrome-c oxidase (EC 7.1.1.9). Genes: ccoN (FE240_08615, A0A5J6WX60)
  4 Fe(II)-[cytochrome c] + O2 + 8 H(+)(in) = 4 Fe(III)-[cytochrome c] + 2 H2O + 4 H(+)(out) [RHEA:11436]
Other members. Genes: ccoP (FE240_08630, A0A5J6WVD4)
